Glutamate metabolism in Lysobacter defluvii IMMIB APB 9 DSM 18482
Subsystem of EMBL GEMs Lysobacter defluvii IMMIB APB 9 DSM 18482, a genome-scale metabolic model of Lysobacter defluvii IMMIB APB 9 DSM 18482. It holds 4 reactions and 5 genes.
The model file names no subsystems; reactions are grouped by the subsystem or pathway that their identifiers have in BiGG, VMH, KEGG or MetaCyc, so a group may be only a fragment of its pathway.

1. Glutamine synthetase, EC 6.3.1.2
   ATP + L-Glutamate + Ammonium => ADP + L-Glutamine + H+ + Phosphate  (cytosol)
   Genes: WP_027070472.1

2. Glutaminase, EC 6.3.5.5
   L-Glutamine + H2O => L-Glutamate + Ammonium  (cytosol)
   Genes: WP_027070538.1 or WP_052106895.1

3. Glutamate Decarboxylase, EC 4.1.1.15
   L-Glutamate + H+ => 4-Aminobutanoate + CO2  (cytosol)
   Genes: WP_052106795.1

4. Glutamate dehydrogenase  NAD, EC 1.4.1.4
   L-Glutamate + H2O + NAD+ => 2-Oxoglutarate + H+ + NADH + Ammonium  (cytosol)
   Genes: WP_081677655.1